Biosynthesis of siderophore group nonribosomal peptides - Mycobacterium cookii
KEGG pathway mcoo01053
Organism: Mycobacterium cookii (Prokaryotes > Bacteria > Actinomycetota > Mycobacterium)
Projected from a reference pathway through KEGG orthologs, so not all of it need apply to this organism.
Class: Metabolism > Metabolism of terpenoids and polyketides

Reactions:
Chorismate <=> Isochorismate (R01717, EC 5.4.4.2). Catalysed by isochorismate synthase: menF (MCOO_45250).
Isochorismate => Salicylate. Isochorismate <=> Salicylate + Pyruvate (R06602, EC 4.2.99.21). Catalysed by salicylate synthetase: mbtI (MCOO_14370).

Other genes on the map:
mbtA (MCOO_14280): 2,3-dihydroxybenzoate-AMP ligase [K04787; EC 6.3.2.-]
mbtB (MCOO_14260): phenyloxazoline synthase MbtB [K04788]
MCOO_14220: non-ribosomal peptide synthetase [K04789]
MCOO_14240: polyketide synthase [K04790]
MCOO_14230: polyketide synthase [K04791]
mbtF (MCOO_14210): non-ribosomal peptide synthetase [K04792]
mbtG (MCOO_14200): L-lysine N6-monooxygenase MbtG [K04793]
